Organism: Streptomyces abyssalis. Proteins placed by automatic annotation (unreviewed entries).

Sub-pathway: sulfite from sulfate
Step 2 of 3: adenylyl-sulfate kinase (EC 2.7.1.25). Genes: cysC (AN215_28240, A0A1E7JI71)
  adenosine 5'-phosphosulfate + ATP = 3'-phosphoadenylyl sulfate + ADP + H(+) [RHEA:24152]

Pathway: hydrogen sulfide biosynthesis (sulfur metabolism) in Streptomyces abyssalis.
